One carbon pool by folate - Ictalurus punctatus (channel catfish)
KEGG pathway ipu00670
Organism: Ictalurus punctatus (channel catfish) (Eukaryotes > Animals > Fishes > Siluriformes)
Derived from the reference map by orthology, which does not show that the pathway is active here.
Class: Metabolism > Metabolism of cofactors and vitamins

C1-unit interconversion, eukaryotes (module M00141, complete in this genome)
(1) Tetrahydrofolate <=> 5,10-Methylenetetrahydrofolate. 5,10-Methylenetetrahydrofolate + Glycine + H2O <=> Tetrahydrofolate + L-Serine (R00945, EC 2.1.2.1). Catalysed by glycine hydroxymethyltransferase: 108257062, 108257064, shmt2 (108272046).
(2) 5,10-Methylenetetrahydrofolate <=> 5,10-Methenyltetrahydrofolate. 5,10-Methylenetetrahydrofolate + NADP+ <=> 5,10-Methenyltetrahydrofolate + NADPH (R01220, EC 1.5.1.5). Catalysed by methylenetetrahydrofolate dehydrogenase (NADP+) / methenyltetrahydrofolate cyclohydrolase / formyltetrahydrofolate synthetase: mthfd1a (108257577), mthfd1b (108269612). Alternatively: 5,10-Methylenetetrahydrofolate + NAD+ <=> 5,10-Methenyltetrahydrofolate + NADH (R01218, EC 1.5.1.15). Catalysed by methylenetetrahydrofolate dehydrogenase(NAD+) / 5,10-methenyltetrahydrofolate cyclohydrolase: mthfd2 (108255807).
(3) 5,10-Methenyltetrahydrofolate <=> 10-Formyltetrahydrofolate. 5,10-Methenyltetrahydrofolate + H2O <=> 10-Formyltetrahydrofolate + H+ (R01655, EC 3.5.4.9). Catalysed by methylenetetrahydrofolate dehydrogenase (NADP+) / methenyltetrahydrofolate cyclohydrolase / formyltetrahydrofolate synthetase: mthfd1a, mthfd1b; methylenetetrahydrofolate dehydrogenase(NAD+) / 5,10-methenyltetrahydrofolate cyclohydrolase: mthfd2.
(4) 10-Formyltetrahydrofolate <=> Tetrahydrofolate. Tetrahydrofolate + Formate + ATP <=> ADP + Orthophosphate + 10-Formyltetrahydrofolate (R00943, EC 6.3.4.3). Catalysed by methylenetetrahydrofolate dehydrogenase (NADP+) / methenyltetrahydrofolate cyclohydrolase / formyltetrahydrofolate synthetase: mthfd1a, mthfd1b; monofunctional C1-tetrahydrofolate synthase, mitochondrial: mthfd1l (108257638).

Methionine degradation (module M00035, complete in this genome)
(1) L-Methionine => S-Adenosyl-L-methionine. Orthophosphate + Diphosphate + S-Adenosyl-L-methionine <=> ATP + L-Methionine + H2O (R00177, EC 2.5.1.6). Catalysed by S-adenosylmethionine synthetase: mat2b (100528961), mat2ab (108255314), mat1a (108263526), mat2al (108276530), mat2aa (108277199).
(2) S-Adenosyl-L-methionine => S-Adenosyl-L-homocysteine. S-Adenosyl-L-methionine + DNA cytosine <=> S-Adenosyl-L-homocysteine + 5-Methylcytosine in DNA (R04858, EC 2.1.1.37). Catalysed by DNA (cytosine-5)-methyltransferase 1: dnmt1 (108257273); DNA (cytosine-5)-methyltransferase 3: dnmt3aa (108257425), dnmt3ab (108270301).
(3) S-Adenosyl-L-homocysteine => L-Homocysteine. S-Adenosyl-L-homocysteine + H2O <=> Adenosine + L-Homocysteine (R00192, EC 3.13.2.1). Catalysed by adenosylhomocysteinase: ahcyl1 (108265433), ahcyl2a (108268697), ahcy (108273073), ahcyl2b (108279907).
(4) L-Serine + L-Homocysteine => L-Cystathionine. L-Serine + L-Homocysteine <=> L-Cystathionine + H2O (R01290, EC 4.2.1.22). Catalysed by cystathionine beta-synthase: cbsa (100304674), 108266313.

Betaine biosynthesis, choline => betaine (module M00555, complete in this genome)
(1) Choline => Betaine aldehyde. Choline + Acceptor <=> Betaine aldehyde + Reduced acceptor (R01025, EC 1.1.99.1). Catalysed by choline dehydrogenase: chdh (108265456).
(2) Betaine aldehyde => Betaine. Betaine aldehyde + NAD+ + H2O <=> Betaine + NADH + 2 H+ (R02565, EC 1.2.1.8). Catalysed by aldehyde dehydrogenase family 7 member A1: aldh7a1 (108277325). Alternatively: Betaine aldehyde + NADP+ + H2O <=> Betaine + NADPH + 2 H+ (R02566, EC 1.2.1.8). Catalysed by aldehyde dehydrogenase family 7 member A1: aldh7a1.

Betaine metabolism, animals, betaine => glycine (module M00974, complete in this genome)
(1) Betaine => N,N-Dimethylglycine. Betaine + L-Homocysteine <=> N,N-Dimethylglycine + L-Methionine (R02821, EC 2.1.1.5). Catalysed by betaine-homocysteine S-methyltransferase: bhmt (108279028).
(2) N,N-Dimethylglycine => Sarcosine. N,N-Dimethylglycine + Tetrahydrofolate + Electron-transferring flavoprotein <=> Sarcosine + 5,10-Methylenetetrahydrofolate + Reduced electron-transferring flavoprotein (R01565, EC 1.5.8.4). Catalysed by dimethylglycine dehydrogenase: dmgdh (108279027).
(3) Sarcosine => Glycine. Sarcosine + Tetrahydrofolate + Electron-transferring flavoprotein <=> Glycine + 5,10-Methylenetetrahydrofolate + Reduced electron-transferring flavoprotein (R00611, EC 1.5.8.3). Catalysed by sarcosine dehydrogenase: sardh (108276635).

Further reactions
L-Cystathionine => L-Cysteine. L-Cystathionine + H2O <=> L-Cysteine + Ammonia + 2-Oxobutanoate (R01001, EC 4.4.1.1). Catalysed by cystathionine gamma-lyase: cth (108271847).
5-Methyltetrahydrofolate <=> Tetrahydrofolate. 5-Methyltetrahydrofolate + L-Homocysteine <=> Tetrahydrofolate + L-Methionine (R00946, EC 2.1.1.13). Catalysed by 5-methyltetrahydrofolate--homocysteine methyltransferase: mtr (108274080).
Tetrahydrofolate <=> 5,10-Methylenetetrahydrofolate. [Protein]-S8-aminomethyldihydrolipoyllysine + Tetrahydrofolate <=> Dihydrolipoylprotein + 5,10-Methylenetetrahydrofolate + Ammonia (R04125, EC 2.1.2.10). Catalysed by glycine cleavage system T protein (aminomethyltransferase): amt (108265911).
5,10-Methylenetetrahydrofolate => 5-Methyltetrahydrofolate. 5-Methyltetrahydrofolate + NADP+ <=> 5,10-Methylenetetrahydrofolate + NADPH + H+ (R01224, EC 1.5.1.53). Catalysed by methylenetetrahydrofolate reductase (NADPH): mthfr (108265037).
5,10-Methylenetetrahydrofolate <=> Dihydrofolate. dUMP + 5,10-Methylenetetrahydrofolate <=> Dihydrofolate + dTMP (R02101, EC 2.1.1.45). Catalysed by thymidylate synthase: tyms (108268181).
Dihydrofolate <=> Tetrahydrofolate. Tetrahydrofolate + NAD+ <=> Dihydrofolate + NADH + H+ (R00936, EC 1.5.1.3). Catalysed by dihydrofolate reductase: zgc:153031 (100528606), dhfr (108255600).
Dihydrofolate <=> Tetrahydrofolate. Tetrahydrofolate + NADP+ <=> Dihydrofolate + NADPH + H+ (R00939, EC 1.5.1.3). Catalysed by dihydrofolate reductase: zgc:153031, dhfr.
5,10-Methenyltetrahydrofolate => Folinic acid. Folinic acid <=> 5,10-Methenyltetrahydrofolate + H2O (R02300, EC 2.1.2.10). Catalysed by glycine cleavage system T protein (aminomethyltransferase): amt.
Folinic acid => 5,10-Methenyltetrahydrofolate. ATP + Folinic acid + H+ <=> ADP + Orthophosphate + 5,10-Methenyltetrahydrofolate (R02301, EC 6.3.3.2). Catalysed by 5-formyltetrahydrofolate cyclo-ligase: mthfs (100528421).
5,10-Methenyltetrahydrofolate <=> 5-Formiminotetrahydrofolate. 5-Formiminotetrahydrofolate + H+ <=> 5,10-Methenyltetrahydrofolate + Ammonia (R02302, EC 4.3.1.4). Catalysed by glutamate formiminotransferase / formiminotetrahydrofolate cyclodeaminase: ftcd (108259504).
5-Formiminotetrahydrofolate <=> Tetrahydrofolate. 5-Formiminotetrahydrofolate + L-Glutamate <=> Tetrahydrofolate + N-Formimino-L-glutamate (R02287, EC 2.1.2.5). Catalysed by glutamate formiminotransferase / formiminotetrahydrofolate cyclodeaminase: ftcd.
5,10-Methenyltetrahydrofolate => Tetrahydrofolate. 5'-Phosphoribosylglycinamide + 5,10-Methenyltetrahydrofolate + H2O <=> 5'-Phosphoribosyl-N-formylglycinamide + Tetrahydrofolate (R04326, EC 2.1.2.2). Catalysed by phosphoribosylamine--glycine ligase / phosphoribosylglycinamide formyltransferase / phosphoribosylformylglycinamidine cyclo-ligase: gart (108258901).
Folinic acid => Tetrahydrofolate. Folinic acid + L-Glutamate <=> Tetrahydrofolate + N-Formyl-L-glutamate (R03189, EC 2.1.2.5). Catalysed by glutamate formiminotransferase / formiminotetrahydrofolate cyclodeaminase: ftcd.
10-Formyltetrahydrofolate => Tetrahydrofolate. 10-Formyltetrahydrofolate + NADP+ + H2O <=> Tetrahydrofolate + CO2 + NADPH + H+ (R00941, EC 1.5.1.6). Catalysed by formyltetrahydrofolate dehydrogenase: aldh1l1 (108272091), aldh1l2 (108280121).
10-Formyltetrahydrofolate <=> Tetrahydrofolate. 10-Formyltetrahydrofolate + 5'-Phosphoribosylglycinamide <=> Tetrahydrofolate + 5'-Phosphoribosyl-N-formylglycinamide (R04325, EC 2.1.2.2). Catalysed by phosphoribosylamine--glycine ligase / phosphoribosylglycinamide formyltransferase / phosphoribosylformylglycinamidine cyclo-ligase: gart.
10-Formyltetrahydrofolate <=> Tetrahydrofolate. 10-Formyltetrahydrofolate + 1-(5'-Phosphoribosyl)-5-amino-4-imidazolecarboxamide <=> Tetrahydrofolate + 1-(5'-Phosphoribosyl)-5-formamido-4-imidazolecarboxamide (R04560, EC 2.1.2.3). Catalysed by phosphoribosylaminoimidazolecarboxamide formyltransferase / IMP cyclohydrolase: atic (108258551).
Glycine + S-Adenosyl-L-methionine => Sarcosine + S-Adenosyl-L-homocysteine. S-Adenosyl-L-methionine + Glycine <=> S-Adenosyl-L-homocysteine + Sarcosine (R00367, EC 2.1.1.20). Catalysed by glycine N-methyltransferase: gnmt (108270118).
L-Homocysteine => L-Methionine. S-Methyl-L-methionine + L-Homocysteine <=> 2 L-Methionine (R11063, EC 2.1.1.10). Catalysed by homocysteine S-methyltransferase: zgc:172121 (108271828).
Folate => Tetrahydrofolate. Tetrahydrofolate + 2 NAD+ <=> Folate + 2 NADH + 2 H+ (R00937, EC 1.5.1.3). Catalysed by dihydrofolate reductase: zgc:153031, dhfr.
Folate => Tetrahydrofolate. Tetrahydrofolate + 2 NADP+ <=> Folate + 2 NADPH + 2 H+ (R00940, EC 1.5.1.3). Catalysed by dihydrofolate reductase: zgc:153031, dhfr.
Folate <=> Dihydrofolate. Dihydrofolate + NAD+ <=> Folate + NADH + H+ (R02235, EC 1.5.1.3). Catalysed by dihydrofolate reductase: zgc:153031, dhfr.
Folate <=> Dihydrofolate. Dihydrofolate + NADP+ <=> Folate + NADPH + H+ (R02236, EC 1.5.1.3). Catalysed by dihydrofolate reductase: zgc:153031, dhfr.

Other genes on the map
gldc (108255661): glycine dehydrogenase (decarboxylating), mitochondrial [K00281; EC 1.4.4.2]
dldh (108275299): dihydrolipoyl dehydrogenase, mitochondrial [K00382; EC 1.8.1.4]
gcsha (100528957): glycine cleavage system protein H (aminomethyl carrier), a [K02437]
gcshb (108270992): glycine cleavage system protein H (aminomethyl carrier), b [K02437]

Modules complete in this genome
Methionine degradation (M00035)
C1-unit interconversion, eukaryotes (M00141)
Cysteine biosynthesis, homocysteine + serine => cysteine (M00338)
Betaine biosynthesis, choline => betaine (M00555)
Glycine cleavage system (M00621)
Betaine metabolism, animals, betaine => glycine (M00974)
